Organism: Pseudomonas taeanensis MS-3. Proteins placed by automatic annotation (unreviewed entries).

Sub-pathway: L-seryl-tRNA(Sec) from L-serine and tRNA(Sec)
Step 1 of 1: serine--tRNA ligase (EC 6.1.1.11). Genes: serS (TMS3_0116580, A0A0A1YGM3)
  tRNA(Sec) + L-serine + ATP = L-seryl-tRNA(Sec) + AMP + diphosphate + H(+) [RHEA:42580]
  tRNA(Ser) + L-serine + ATP = L-seryl-tRNA(Ser) + AMP + diphosphate + H(+) [RHEA:12292]

Pathway: selenocysteinyl-tRNA(Sec) biosynthesis (aminoacyl-trna biosynthesis) in Pseudomonas taeanensis MS-3.
